Fatty acid biosynthesis in Fictibacillus enclensis

Class: Lipid metabolism. Proteins placed by automatic annotation (unreviewed entries).

Member: beta-ketoacyl-[acyl-carrier-protein] synthase III (EC 2.3.1.180); branched-chain beta-ketoacyl-[acyl-carrier-protein] synthase (EC 2.3.1.300). Genes: fabH (AS030_04770, A0A0V8JCV1)
  malonyl-[ACP] + acetyl-CoA + H(+) = 3-oxobutanoyl-[ACP] + CO2 + CoA [RHEA:12080]
  2-methylpropanoyl-CoA + malonyl-[ACP] + H(+) = 4-methyl-3-oxopentanoyl-[ACP] + CO2 + CoA [RHEA:42268]
  3-methylbutanoyl-CoA + malonyl-[ACP] + H(+) = 5-methyl-3-oxohexanoyl-[ACP] + CO2 + CoA [RHEA:42272]
  (2S)-2-methylbutanoyl-CoA + malonyl-[ACP] + H(+) = (4S)-4-methyl-3-oxohexanoyl-[ACP] + CO2 + CoA [RHEA:42276]
Member: 3-oxoacyl-[acyl-carrier-protein] reductase (EC 1.1.1.100). Genes: AS030_05825 (A0A0V8JDR2)
  a (3R)-hydroxyacyl-[ACP] + NADP(+) = a 3-oxoacyl-[ACP] + NADPH + H(+) [RHEA:17397]
Member: beta-ketoacyl-[acyl-carrier-protein] synthase I (EC 2.3.1.41); beta-ketoacyl-[acyl-carrier-protein] synthase II (EC 2.3.1.179). Genes: AS030_04775 (A0A0V8JD93)
  a fatty acyl-[ACP] + malonyl-[ACP] + H(+) = a 3-oxoacyl-[ACP] + holo-[ACP] + CO2 [RHEA:22836]
  (9Z)-hexadecenoyl-[ACP] + malonyl-[ACP] + H(+) = 3-oxo-(11Z)-octadecenoyl-[ACP] + holo-[ACP] + CO2 [RHEA:55040]
Other members. Genes: acpP (AS030_05830, A0A0V8JD14), AS030_09490 (A0A0V8JF64)
